Glycerolipid metabolism in Dietzia massiliensis
Subsystem of 2697499.4 (emmamglass/ProbioticsAndWomensHealth), a genome-scale metabolic model of Dietzia massiliensis. It holds 9 reactions and 34 genes.
The model file names no subsystems; reactions are grouped by the subsystem or pathway that their identifiers have in BiGG, VMH, KEGG or MetaCyc, so a group may be only a fragment of its pathway.
Identifiers like rrz:CS378_05460 are KEGG genes, often of other species, which seem to stand in for this genome's matching genes.

1. Triacylglycerol acylhydrolase (rxn15315_c), EC 3.1.1.3
   Triglyceride + H2O <-> 1,2-Diacyl-sn-glycerol + Fatty acid + H+  (cytosol)
   Genes: rrz:CS378_05460 or rop:ROP_15770 or dit:C3V38_04135 or dit:C3V38_06840 or rfa:A3L23_02257 or mab:MAB_4351 or dlu:A6035_00475

2. Acyl-Coa:1,2-Diacyl-Sn-Glycerol O-Acyltransferase (rxn06145_c), EC 2.3.1.20
   CoA + Triglyceride <-> Acyl-CoA + 1,2-Diacyl-sn-glycerol  (cytosol)
   Genes: dit:C3V38_02120 or dpc:A6048_04205 or dit:C3V38_01600 or dlu:A6035_04935 or asd:AS9A_2084 or dit:C3V38_03345 or dit:C3V38_07655 or dit:C3V38_03375 or dpc:A6048_05780 or gor:KTR9_0207 or dit:C3V38_10255 or dit:C3V38_05425 or dlu:A6035_14630 or gom:D7316_03457

3. Diacylglycerol Acylhydrolase (rxn15536_c), EC 3.1.1.3, 3.1.1.79
   1,2-Diacyl-sn-glycerol + H2O <-> Carboxylic acid + Glyceride + H+  (cytosol)
   Genes: rrz:CS378_05460 or rop:ROP_15770 or dit:C3V38_04135 or dit:C3V38_06840 or rfa:A3L23_02257 or mab:MAB_4351 or dlu:A6035_00475

4. Monoacylglycerol Acylhydrolase (rxn15667_c), EC 3.1.1.23, 3.1.1.79
   H2O + Glyceride <-> Carboxylic acid + H+ + Glycerol  (cytosol)
   Genes: chk:D4L85_10115 or dab:AUC44_09205

5. ATP:glycerol 3-phosphotransferase (rxn00615_c), EC 2.7.1.30
   ATP + Glycerol <-> ADP + H+ + Glycerol-3-phosphate  (cytosol)
   Genes: dit:C3V38_10545

6. Sn-Glycerol-3-Phosphate Phosphohydrolase (rxn00610_c), EC 3.1.3.21
   Glycerol-3-phosphate + H2O -> Glycerol + Phosphate  (cytosol)
   Genes: gom:D7316_01316 or vpn:A21D_00453 or dit:C3V38_12960

7. UDPglucose:1,2-diacylglycerol 3-D-glucosyltransferase (rxn06219_c), EC 2.4.1.157, 2.4.1.336
   UDP-glucose + 1,2-Diacyl-sn-glycerol <-> Glcbeta1->3acyl2Gro + UDP  (cytosol)
   Genes: ccx:COCOR_08038 or tnr:Thena_0183

8. ATP:1,2-diacylglycerol 3-phosphotransferase (rxn06139_c), EC 2.7.1.107
   ATP + 1,2-Diacyl-sn-glycerol <-> ADP + H+ + 1,2-diacyl-sn-glycerol 3-phosphate  (cytosol)
   Genes: dit:C3V38_01970 or apr:Apre_0330

9. D-Glyceraldehyde:Nad+ Oxidoreductase (rxn32139_c), EC 1.2.1.3
   D-Glyceraldehyde + H2O + NAD -> Glycerate + NADH + 2 H+  (cytosol)
   Genes: dit:C3V38_04240 or sld:T261_0279 or lkm:EFP84_06865

Genes: rrz:CS378_05460, rop:ROP_15770, dit:C3V38_04135, dit:C3V38_06840, rfa:A3L23_02257, mab:MAB_4351, dlu:A6035_00475, dit:C3V38_02120, dpc:A6048_04205, dit:C3V38_01600, dlu:A6035_04935, asd:AS9A_2084, dit:C3V38_03345, dit:C3V38_07655, dit:C3V38_03375, dpc:A6048_05780, gor:KTR9_0207, dit:C3V38_10255, dit:C3V38_05425, dlu:A6035_14630, gom:D7316_03457, ccx:COCOR_08038, tnr:Thena_0183, dit:C3V38_04240, sld:T261_0279, lkm:EFP84_06865, gom:D7316_01316, vpn:A21D_00453, dit:C3V38_12960, dit:C3V38_10545, dit:C3V38_01970, apr:Apre_0330, chk:D4L85_10115, dab:AUC44_09205